Dimethylallyl diphosphate biosynthesis in Flavobacterium rhamnosiphilum

Class: Isoprenoid biosynthesis. Proteins placed by automatic annotation (unreviewed entries).

Other members. Genes: E0I26_04795 (A0A4R5FAU4)
